A KEGG organism pathway
Organism: Methylocella tundrae (Prokaryotes > Bacteria > Alphaproteobacteria > Methylocella)
The steps and any description are KEGG's general ones. This genome's genes are matched to them by orthology.

Reactions:
* L-Glutamate => L-Glutamyl 5-phosphate. ATP + L-Glutamate <=> ADP + L-Glutamyl 5-phosphate (R00239, EC 2.7.2.11). Catalysed by glutamate 5-kinase: proB (MTUNDRAET4_2060).
* L-Glutamyl 5-phosphate => L-Glutamate 5-semialdehyde. L-Glutamate 5-semialdehyde + Orthophosphate + NADP+ <=> L-Glutamyl 5-phosphate + NADPH + H+ (R03313, EC 1.2.1.41). Catalysed by glutamate-5-semialdehyde dehydrogenase: proA (MTUNDRAET4_2061).

This pathway is Carbapenem biosynthesis - Methylocella tundrae.
KEGG pathway mtun00332
Class: Metabolism > Biosynthesis of other secondary metabolites

Carbapenems are broad-spectrum beta-lactam antibiotics, which are often considered as the antibiotics of last resort. A naturally occurring carbapenem, thienamycin, was first discovered in Streptomyces cattleya. This diagram shows how a simple carbapenem, carbapenem-3-carboxylate, is synthesized from malonyl-CoA and pyrroline-5-carboxylate. For structurally complex carbapenems, such as thienamycin, olivanic acid, epi-thienamycin and carbapenems of the OA-6129 group, uncertainty remains about the mechanism and timing for the inversion of the C-5 carbapenam bridgehead, the desaturation of the C-2/C-3 bond and the attachment of the C-2 and C-6 side chains.
